# Photosynthesis > photophosphorylation > chlororespiration > NADH dehydrogenase-like (NDH) complex > assembly and maintenance > Cpn60 chaperonin heterodimer > subunit alpha

Organism: Davidia involucrata
Source: MapMan bin assignment (PLAZA 5.0)

Genes assigned to this bin (2):
- Dinv29346
- Dinv32697

Identifier: 1.1.8.1.6.2.1
Parent bin: Photosynthesis > photophosphorylation > chlororespiration > NADH dehydrogenase-like (NDH) complex > assembly and maintenance > Cpn60 chaperonin heterodimer
